Glycerolipid metabolism in Roseobacter litoralis Och 149
Subsystem of EMBL GEMs Roseobacter litoralis Och 149, a genome-scale metabolic model of Roseobacter litoralis Och 149. It holds 3 reactions and 6 genes.
The model file names no subsystems; reactions are grouped by the subsystem or pathway that their identifiers have in BiGG, VMH, KEGG or MetaCyc, so a group may be only a fragment of its pathway.

reaction | equation | compartment | EC | gene rule | PMID
ALCD19y: Alcohol dehydrogenase  glycerol  NADP | D-Glyceraldehyde + H+ + NADPH => Glycerol + NADP+ | cytosol | 1.1.1.72 | WP_013961948.1 or WP_013962083.1 | -
DHAK: Dihydroxyacetone kinase | ATP + Dihydroxyacetone => ADP + Dihydroxyacetone phosphate + H+ | cytosol | 2.7.1.29 | WP_013960517.1 or WP_013960701.1 or WP_013960818.1 | -
GLYALDDr: D-Glyceraldehyde dehydrogenase | D-Glyceraldehyde + H2O + NAD+ => (R)-Glycerate + 2 H+ + NADH | cytosol | 1.2.1.3 | WP_013963665.1 | -

Genes: WP_013961948.1, WP_013962083.1, WP_013960517.1, WP_013960701.1, WP_013960818.1, WP_013963665.1